# Mismatch repair - Shewanella piezotolerans
KEGG pathway swp03430
Organism: Shewanella piezotolerans (Prokaryotes > Bacteria > other Gammaproteobacteria > Shewanella)
Projected from a reference pathway through KEGG orthologs, so not all of it need apply to this organism.
Class: Genetic Information Processing > Replication and repair

## Genes
swp_1365: MutS 1 protein [K03555]
swp_0786: DNA mismatch repair protein [K03572]
swp_3797: DNA mismatch repair enzyme MutH [K03573]
swp_4694: DNA helicase II [K03657; EC 5.6.2.4]
swp_3036: Exodeoxyribonuclease I [K01141; EC 3.1.11.1]
swp_1462: Exonuclease VII, large subunit [K03601; EC 3.1.11.6]
swp_3617: Exonuclease VII, small subunit [K03602; EC 3.1.11.6]
swp_4226: RecJ exonuclease [K07462; EC 3.1.-.-]
swp_4531: Single-strand binding protein [K03111]
swp_3506: DNA polymerase III alpha subunit [K02337; EC 2.7.7.7]
swp_0016: DNA polymerase III, beta subunit [K02338; EC 2.7.7.7]
swp_1716: DNA-directed DNA polymerase [K02343; EC 2.7.7.7]
swp_3917: DNA polymerase III, delta [K02340; EC 2.7.7.7]
swp_2831: DNA-directed DNA polymerase [K02341; EC 2.7.7.7]
swp_1976: Exonuclease [K02342; EC 2.7.7.7]
swp_2303: DNA polymerase III, epsilon subunit [K02342; EC 2.7.7.7]
swp_2688: DNA polymerase III [K02342; EC 2.7.7.7]
swp_3319: Exonuclease [K02342; EC 2.7.7.7]
swp_0906: DNA polymerase III chi subunit, HolC [K02339; EC 2.7.7.7]
swp_1968: NAD-dependent DNA ligase [K01972; EC 6.5.1.2]
swp_2069: N6-adenine-specific DNA methyltransferase, D12 class [K06223; EC 2.1.1.72]
